Formaldehyde degradation in Aspergillus carbonarius ITEM 5010

Class: One-carbon metabolism. Proteins placed by automatic annotation (unreviewed entries).

Sub-pathway: formate from formaldehyde (glutathione route)
Step 1 of 3: S-(hydroxymethyl)glutathione synthase (EC 4.4.1.22). Genes: ASPCADRAFT_503388 (A0A1R3RXZ7)
  S-(hydroxymethyl)glutathione = glutathione + formaldehyde [RHEA:22488]
